Staphyloxanthin biosynthesis in Priestia koreensis

Class: Carotenoid biosynthesis. Proteins placed by automatic annotation (unreviewed entries).

Other members. Genes: AMD01_10725 (A0A0M0L5J7)
